# Protein modification > peptide maturation > mitochondrion > ATP23 preprotein processing peptidase

Organism: Arabidopsis thaliana
Source: MapMan bin assignment (Mercator4 X4, Ensembl Plants 39)

Genes assigned to this bin (1):
- AT3G03420 (Ku70-binding family protein)

Identifier: 18.14.2.6
Parent bin: Protein modification > peptide maturation > mitochondrion
